# Purine metabolism - Sphingobacterium zhuxiongii
KEGG pathway sphe00230
Organism: Sphingobacterium zhuxiongii (Prokaryotes > Bacteria > Bacteroidota > Sphingobacterium)
Projected from a reference pathway through KEGG orthologs, so not all of it need apply to this organism.
Class: Metabolism > Nucleotide metabolism

[De novo purine biosynthesis, PRPP + glutamine => IMP (module M00048, complete in this genome)]
(1) 5-Phospho-alpha-D-ribose 1-diphosphate + L-Glutamine => 5-Phosphoribosylamine. 5-Phosphoribosylamine + Diphosphate + L-Glutamate <=> L-Glutamine + 5-Phospho-alpha-D-ribose 1-diphosphate + H2O (R01072, EC 2.4.2.14). Catalysed by amidophosphoribosyltransferase: GFH32_05490.
(2) 5-Phosphoribosylamine => 5'-Phosphoribosylglycinamide. ATP + 5-Phosphoribosylamine + Glycine <=> ADP + Orthophosphate + 5'-Phosphoribosylglycinamide (R04144, EC 6.3.4.13). Catalysed by phosphoribosylamine---glycine ligase: purD (GFH32_00275).
(3) 5'-Phosphoribosylglycinamide => 5'-Phosphoribosyl-N-formylglycinamide. 10-Formyltetrahydrofolate + 5'-Phosphoribosylglycinamide <=> Tetrahydrofolate + 5'-Phosphoribosyl-N-formylglycinamide (R04325, EC 2.1.2.2). Catalysed by phosphoribosylglycinamide formyltransferase 1: purN (GFH32_13435).
(4) 5'-Phosphoribosyl-N-formylglycinamide => 2-(Formamido)-N1-(5'-phosphoribosyl)acetamidine. ATP + 5'-Phosphoribosyl-N-formylglycinamide + L-Glutamine + H2O <=> ADP + Orthophosphate + 2-(Formamido)-N1-(5'-phosphoribosyl)acetamidine + L-Glutamate (R04463, EC 6.3.5.3). Catalysed by phosphoribosylformylglycinamidine synthase: purL (GFH32_05265).
(5) 2-(Formamido)-N1-(5'-phosphoribosyl)acetamidine => Aminoimidazole ribotide. ATP + 2-(Formamido)-N1-(5'-phosphoribosyl)acetamidine <=> ADP + Orthophosphate + Aminoimidazole ribotide (R04208, EC 6.3.3.1). Catalysed by phosphoribosylformylglycinamidine cyclo-ligase: GFH32_13460.
(6) Aminoimidazole ribotide => 5-Carboxyamino-1-(5-phospho-D-ribosyl)imidazole. ATP + Aminoimidazole ribotide + HCO3- <=> ADP + Orthophosphate + 5-Carboxyamino-1-(5-phospho-D-ribosyl)imidazole (R07404, EC 6.3.4.18). Catalysed by 5-(carboxyamino)imidazole ribonucleotide synthase: GFH32_03325.
(7) 5-Carboxyamino-1-(5-phospho-D-ribosyl)imidazole <=> 1-(5-Phospho-D-ribosyl)-5-amino-4-imidazolecarboxylate (R07405, EC 5.4.99.18). Catalysed by 5-(carboxyamino)imidazole ribonucleotide mutase: purE (GFH32_03330).
(8) 1-(5-Phospho-D-ribosyl)-5-amino-4-imidazolecarboxylate <=> 1-(5'-Phosphoribosyl)-5-amino-4-(N-succinocarboxamide)-imidazole. ATP + 1-(5-Phospho-D-ribosyl)-5-amino-4-imidazolecarboxylate + L-Aspartate <=> ADP + Orthophosphate + 1-(5'-Phosphoribosyl)-5-amino-4-(N-succinocarboxamide)-imidazole (R04591, EC 6.3.2.6). Catalysed by phosphoribosylaminoimidazole-succinocarboxamide synthase: GFH32_02110.
(9) 1-(5'-Phosphoribosyl)-5-amino-4-(N-succinocarboxamide)-imidazole <=> 1-(5'-Phosphoribosyl)-5-amino-4-imidazolecarboxamide. 1-(5'-Phosphoribosyl)-5-amino-4-(N-succinocarboxamide)-imidazole <=> Fumarate + 1-(5'-Phosphoribosyl)-5-amino-4-imidazolecarboxamide (R04559, EC 4.3.2.2). Catalysed by adenylosuccinate lyase: purB (GFH32_04180).
(10) 1-(5'-Phosphoribosyl)-5-amino-4-imidazolecarboxamide => 1-(5'-Phosphoribosyl)-5-formamido-4-imidazolecarboxamide. 10-Formyltetrahydrofolate + 1-(5'-Phosphoribosyl)-5-amino-4-imidazolecarboxamide <=> Tetrahydrofolate + 1-(5'-Phosphoribosyl)-5-formamido-4-imidazolecarboxamide (R04560, EC 2.1.2.3). Catalysed by phosphoribosylaminoimidazolecarboxamide formyltransferase / IMP cyclohydrolase: purH (GFH32_13445).
(11) 1-(5'-Phosphoribosyl)-5-formamido-4-imidazolecarboxamide <=> IMP. IMP + H2O <=> 1-(5'-Phosphoribosyl)-5-formamido-4-imidazolecarboxamide (R01127, EC 3.5.4.10). Catalysed by phosphoribosylaminoimidazolecarboxamide formyltransferase / IMP cyclohydrolase: purH.

[Guanine ribonucleotide biosynthesis, IMP => GDP,GTP (module M00050, complete in this genome)]
(1) IMP => Xanthosine 5'-phosphate. IMP + NAD+ + H2O <=> Xanthosine 5'-phosphate + NADH + H+ (R01130, EC 1.1.1.205). Catalysed by IMP dehydrogenase: guaB (GFH32_05835).
(2) Xanthosine 5'-phosphate => GMP. ATP + Xanthosine 5'-phosphate + Ammonia <=> AMP + Diphosphate + GMP (R01230, EC 6.3.5.2). Catalysed by GMP synthase (glutamine-hydrolysing): guaA (GFH32_07900). Alternatively: ATP + Xanthosine 5'-phosphate + L-Glutamine + H2O <=> AMP + Diphosphate + GMP + L-Glutamate (R01231, EC 6.3.5.2). Catalysed by GMP synthase (glutamine-hydrolysing): guaA.
(3) GMP <=> GDP. ATP + GMP <=> ADP + GDP (R00332, EC 2.7.4.8). Catalysed by guanylate kinase: GFH32_00065.
(4) GDP <=> GTP. ATP + GDP <=> ADP + GTP (R00330, EC 2.7.4.6). Catalysed by nucleoside-diphosphate kinase: GFH32_16730.

[Adenine ribonucleotide biosynthesis, IMP => ADP,ATP (module M00049, complete in this genome)]
(1) IMP => N6-(1,2-Dicarboxyethyl)-AMP. GTP + IMP + L-Aspartate <=> GDP + Orthophosphate + N6-(1,2-Dicarboxyethyl)-AMP (R01135, EC 6.3.4.4). Catalysed by adenylosuccinate synthase: GFH32_10470.
(2) N6-(1,2-Dicarboxyethyl)-AMP => AMP. N6-(1,2-Dicarboxyethyl)-AMP <=> Fumarate + AMP (R01083, EC 4.3.2.2). Catalysed by adenylosuccinate lyase: purB.
(3) AMP <=> ADP. ATP + AMP <=> 2 ADP (R00127, EC 2.7.4.3). Catalysed by adenylate kinase: GFH32_05795.
(4) ADP <=> ATP. ATP + NDP <=> ADP + Nucleoside triphosphate (R00331, EC 2.7.4.6). Catalysed by nucleoside-diphosphate kinase: GFH32_16730.

[Deoxyribonucleotide biosynthesis, ADP/GDP/CDP/UDP => dATP/dGTP/dCTP/dUTP (module M00053, complete in this genome)]
(1) ADP => dADP. dADP + Thioredoxin disulfide + H2O <=> Thioredoxin + ADP (R02017, EC 1.17.4.1). Catalysed by ribonucleoside-diphosphate reductase alpha chain: nrdE (GFH32_14900); ribonucleoside-diphosphate reductase beta chain: nrdF (GFH32_14905).
(2) dADP <=> dATP. ATP + dADP <=> ADP + dATP (R01137, EC 2.7.4.6). Catalysed by nucleoside-diphosphate kinase: GFH32_16730.
(3) New starting compound: GDP => dGDP. dGDP + Thioredoxin disulfide + H2O <=> GDP + Thioredoxin (R02019, EC 1.17.4.1). Catalysed by ribonucleoside-diphosphate reductase alpha chain: nrdE; ribonucleoside-diphosphate reductase beta chain: nrdF.
(4) dGDP <=> dGTP. ATP + dGDP <=> ADP + dGTP (R01857, EC 2.7.4.6). Catalysed by nucleoside-diphosphate kinase: GFH32_16730.
(5) New starting compound: CDP => dCDP. dCDP + Thioredoxin disulfide + H2O <=> Thioredoxin + CDP (R02024, EC 1.17.4.1). Catalysed by ribonucleoside-diphosphate reductase alpha chain: nrdE; ribonucleoside-diphosphate reductase beta chain: nrdF.
(6) dCDP => dCTP. ATP + dCDP <=> ADP + dCTP (R02326, EC 2.7.4.6). Catalysed by nucleoside-diphosphate kinase: GFH32_16730.
(7) New starting compound: UDP => dUDP. dUDP + Thioredoxin disulfide + H2O <=> Thioredoxin + UDP (R02018, EC 1.17.4.1). Catalysed by ribonucleoside-diphosphate reductase alpha chain: nrdE; ribonucleoside-diphosphate reductase beta chain: nrdF.
(8) dUDP => dUTP. ATP + dUDP <=> ADP + dUTP (R02331, EC 2.7.4.6). Catalysed by nucleoside-diphosphate kinase: GFH32_16730.

[Guanine ribonucleotide degradation, GMP => Urate (module M00959, partly present)]
(1) GMP => Guanosine. GMP + H2O <=> Guanosine + Orthophosphate (R01227, EC 3.1.3.5). Catalysed by 5'-nucleotidase: GFH32_06875; 5'/3'-nucleotidase: surE (GFH32_00080).
(2) Guanosine <=> Guanine. Guanosine + Orthophosphate <=> Guanine + alpha-D-Ribose 1-phosphate (R02147, EC 2.4.2.1). Catalysed by purine-nucleoside phosphorylase: GFH32_01740.
(3) Guanine => Xanthine. Reaction R01676. No gene is listed for this step.
(4) Xanthine => Urate. Reaction R02103 or R02107. No gene is listed for this step.

[Further reactions]
IMP => Inosine. IMP + H2O <=> Inosine + Orthophosphate (R01126, EC 3.1.3.5). Catalysed by 5'-nucleotidase: GFH32_06875; 5'/3'-nucleotidase: surE.
AMP => Adenosine. AMP + H2O <=> Adenosine + Orthophosphate (R00183, EC 3.1.3.5). Catalysed by 5'-nucleotidase: GFH32_06875; 5'/3'-nucleotidase: surE.
Inosine <=> Hypoxanthine. Inosine + Orthophosphate <=> Hypoxanthine + alpha-D-Ribose 1-phosphate (R01863, EC 2.4.2.1). Catalysed by purine-nucleoside phosphorylase: GFH32_01740.
D-Ribose 5-phosphate => 5-Phospho-alpha-D-ribose 1-diphosphate. ATP + D-Ribose 5-phosphate <=> AMP + 5-Phospho-alpha-D-ribose 1-diphosphate (R01049, EC 2.7.6.1). Catalysed by ribose-phosphate pyrophosphokinase: prs (GFH32_03730).
1-(5'-Phosphoribosyl)-5-amino-4-imidazolecarboxamide <=> 5-Amino-4-imidazolecarboxyamide. 1-(5'-Phosphoribosyl)-5-amino-4-imidazolecarboxamide + Diphosphate <=> 5-Amino-4-imidazolecarboxyamide + 5-Phospho-alpha-D-ribose 1-diphosphate (R04378, EC 2.4.2.7). Catalysed by adenine phosphoribosyltransferase: GFH32_06515.
AMP => Adenine. AMP + H2O <=> Adenine + D-Ribose 5-phosphate (R00182, EC 3.2.2.4). Catalysed by AMP nucleosidase: GFH32_13350.
Hypoxanthine => IMP. IMP + Diphosphate <=> Hypoxanthine + 5-Phospho-alpha-D-ribose 1-diphosphate (R01132, EC 2.4.2.8). Catalysed by hypoxanthine phosphoribosyltransferase: GFH32_15970.
Adenine <=> Deoxyadenosine. Deoxyadenosine + Orthophosphate <=> Adenine + 2-Deoxy-D-ribose 1-phosphate (R02557, EC 2.4.2.1). Catalysed by purine-nucleoside phosphorylase: GFH32_01740.
Deoxyadenosine => dAMP. ATP + Deoxyadenosine <=> ADP + dAMP (R02089, EC 2.7.1.76). Catalysed by deoxyadenosine/deoxycytidine kinase: GFH32_07670.
dAMP <=> dADP. ATP + dAMP <=> ADP + dADP (R01547, EC 2.7.4.3). Catalysed by adenylate kinase: GFH32_05795.
dAMP <=> Deoxyadenosine. dAMP + H2O <=> Deoxyadenosine + Orthophosphate (R02088, EC 3.1.3.5). Catalysed by 5'-nucleotidase: GFH32_06875; 5'/3'-nucleotidase: surE.
Deoxyinosine <=> Hypoxanthine. Deoxyinosine + Orthophosphate <=> Hypoxanthine + 2-Deoxy-D-ribose 1-phosphate (R02748, EC 2.4.2.1). Catalysed by purine-nucleoside phosphorylase: GFH32_01740.
AMP <=> Adenine. AMP + Diphosphate <=> Adenine + 5-Phospho-alpha-D-ribose 1-diphosphate (R00190, EC 2.4.2.7). Catalysed by adenine phosphoribosyltransferase: GFH32_06515.
Adenosine <=> Adenine. Adenosine + Orthophosphate <=> Adenine + alpha-D-Ribose 1-phosphate (R01561, EC 2.4.2.1). Catalysed by purine-nucleoside phosphorylase: GFH32_01740.
Xanthine => Xanthosine 5'-phosphate. Xanthosine 5'-phosphate + Diphosphate <=> Xanthine + 5-Phospho-alpha-D-ribose 1-diphosphate (R02142, EC 2.4.2.8). Catalysed by hypoxanthine phosphoribosyltransferase: GFH32_15970.
Xanthosine 5'-phosphate => Xanthosine. Xanthosine 5'-phosphate + H2O <=> Xanthosine + Orthophosphate (R02719, EC 3.1.3.5). Catalysed by 5'-nucleotidase: GFH32_06875; 5'/3'-nucleotidase: surE.
Xanthosine <=> Xanthine. Xanthosine + Orthophosphate <=> Xanthine + alpha-D-Ribose 1-phosphate (R02297, EC 2.4.2.1). Catalysed by purine-nucleoside phosphorylase: GFH32_01740.
ATP => dATP. ATP + Formate <=> dATP + CO2 + H2O (R11634, EC 1.1.98.6). Catalysed by ribonucleoside-triphosphate reductase (formate): GFH32_11975.
Guanine => GMP. GMP + Diphosphate <=> Guanine + 5-Phospho-alpha-D-ribose 1-diphosphate (R01229, EC 2.4.2.8). Catalysed by hypoxanthine phosphoribosyltransferase: GFH32_15970.
dGTP => dGMP. dGTP + H2O <=> dGMP + Diphosphate (R01855, EC 3.6.1.-). Catalysed by XTP/dITP diphosphohydrolase: GFH32_02700.
dGMP <=> Deoxyguanosine. dGMP + H2O <=> Deoxyguanosine + Orthophosphate (R01968, EC 3.1.3.5). Catalysed by 5'-nucleotidase: GFH32_06875; 5'/3'-nucleotidase: surE.
dGMP <=> dGDP. ATP + dGMP <=> ADP + dGDP (R02090, EC 2.7.4.8). Catalysed by guanylate kinase: GFH32_00065.
N6-Succino-2-amino-2'-deoxyadenylate => dZMP. N6-Succino-2-amino-2'-deoxyadenylate <=> dZMP + Fumarate (R12851, EC 4.3.2.2). Catalysed by adenylosuccinate lyase: purB.
dZMP => dZDP. dZMP + ATP <=> dZDP + ADP (R12852, EC 2.7.4.8). Catalysed by guanylate kinase: GFH32_00065.
dZDP => dZTP. dZDP + ATP <=> dZTP + ADP (R12853, EC 2.7.4.6). Catalysed by nucleoside-diphosphate kinase: GFH32_16730.
Deoxyguanosine <=> Guanine. Deoxyguanosine + Orthophosphate <=> Guanine + 2-Deoxy-D-ribose 1-phosphate (R01969, EC 2.4.2.1). Catalysed by purine-nucleoside phosphorylase: GFH32_01740.
dGTP => Deoxyguanosine. dGTP + H2O <=> Deoxyguanosine + Triphosphate (R01856, EC 3.1.5.1). Catalysed by dGTPase: GFH32_02825.
GTP => Guanosine 3'-diphosphate 5'-triphosphate. ATP + GTP <=> AMP + Guanosine 3'-diphosphate 5'-triphosphate (R00429, EC 2.7.6.5). Catalysed by GTP diphosphokinase / guanosine-3',5'-bis(diphosphate) 3'-diphosphatase: GFH32_10460.
Guanosine 3'-diphosphate 5'-triphosphate <=> Guanosine 3',5'-bis(diphosphate). Guanosine 3'-diphosphate 5'-triphosphate + H2O <=> Guanosine 3',5'-bis(diphosphate) + Orthophosphate (R03409, EC 3.6.1.11, 3.6.1.40). Catalysed by exopolyphosphatase / guanosine-5'-triphosphate,3'-diphosphate pyrophosphatase: GFH32_04725.
Guanosine 3',5'-bis(diphosphate) <=> GDP. Guanosine 3',5'-bis(diphosphate) + H2O <=> GDP + Diphosphate (R00336, EC 3.1.7.2). Catalysed by GTP diphosphokinase / guanosine-3',5'-bis(diphosphate) 3'-diphosphatase: GFH32_10460.
GTP => dGTP. GTP + Formate <=> dGTP + CO2 + H2O (R11633, EC 1.1.98.6). Catalysed by ribonucleoside-triphosphate reductase (formate): GFH32_11975.
IDP <=> ITP. ATP + IDP <=> ADP + ITP (R00722, EC 2.7.4.6). Catalysed by nucleoside-diphosphate kinase: GFH32_16730.
ITP => IMP. ITP + H2O <=> IMP + Diphosphate (R00720, EC 3.6.1.66). Catalysed by XTP/dITP diphosphohydrolase: GFH32_02700.
alpha-D-Ribose 1-phosphate <=> D-Ribose 5-phosphate (R01057, EC 5.4.2.2). Catalysed by phosphoglucomutase: GFH32_00250.
XTP => Xanthosine 5'-phosphate. XTP + H2O <=> Xanthosine 5'-phosphate + Diphosphate (R02720, EC 3.6.1.66). Catalysed by XTP/dITP diphosphohydrolase: GFH32_02700.
dIDP <=> dITP. ATP + dIDP <=> ADP + dITP (R03530, EC 2.7.4.6). Catalysed by nucleoside-diphosphate kinase: GFH32_16730.
dITP => 2'-Deoxyinosine 5'-phosphate. dITP + H2O <=> 2'-Deoxyinosine 5'-phosphate + Diphosphate (R03531, EC 3.6.1.66). Catalysed by XTP/dITP diphosphohydrolase: GFH32_02700.
3'-AMP => Adenosine. 3'-AMP + H2O <=> Adenosine + Orthophosphate (R01562, EC 3.1.3.6). Catalysed by 5'/3'-nucleotidase: surE.
Guanosine 3'-phosphate => Guanosine. Guanosine 3'-phosphate + H2O <=> Guanosine + Orthophosphate (R02148, EC 3.1.3.6). Catalysed by 5'/3'-nucleotidase: surE.
Sulfate => Adenylyl sulfate. ATP + Sulfate <=> Diphosphate + Adenylyl sulfate (R00529, EC 2.7.7.4). Catalysed by sulfate adenylyltransferase subunit 1: GFH32_09770; sulfate adenylyltransferase subunit 2: cysD (GFH32_09775).

[Compounds on the reference map, across all species]
ATP; ADP; CO2; Ammonia; AMP; GDP; Glycine; DNA; GTP; RNA; Glyoxylate; 3'-Phosphoadenylyl sulfate; Adenosine 3',5'-bisphosphate; Sulfate; L-Glutamine; ITP; Urea; IDP; D-Ribose 5-phosphate; 5-Phospho-alpha-D-ribose 1-diphosphate; IMP; dATP; GMP; Adenine; Carbamoyl phosphate; dADP; Oxalate; Adenosine; Adenylyl sulfate; Guanine; Hypoxanthine; dGTP; HCO3-; Inosine; ADP-ribose; Deoxyguanosine; dAMP; dGDP; dGMP; Urate; Xanthine; Guanosine; Allantoate; Deoxyadenosine; 3',5'-Cyclic AMP; (S)-Ureidoglycolate; alpha-D-Ribose 1-phosphate; Xanthosine 5'-phosphate; XTP; Oxalureate; 3',5'-Cyclic GMP; Guanosine 3',5'-bis(diphosphate); P1,P4-Bis(5'-adenosyl)tetraphosphate; P1,P4-Bis(5'-guanosyl) tetraphosphate; dIDP; dITP; 3'-AMP; Oxamate; Xanthosine; (S)-Ureidoglycine; (R)(-)-Allantoin; (S)-Allantoin; 2',3'-Cyclic AMP; N-Formiminoglycine; 5-Phosphoribosylamine; Aminoimidazole ribotide; Adenosine tetraphosphate; Inosine 5'-tetraphosphate; N6-(1,2-Dicarboxyethyl)-AMP; 5'-Phosphoribosylglycinamide; 5-Amino-4-imidazolecarboxyamide; 5'-Phosphoribosyl-N-formylglycinamide; P1,P4-Bis(5'-xanthosyl) tetraphosphate; Guanosine 3'-diphosphate 5'-triphosphate; 2-(Formamido)-N1-(5'-phosphoribosyl)acetamidine; 1-(5'-Phosphoribosyl)-5-amino-4-imidazolecarboxamide; 1-(5'-Phosphoribosyl)-5-formamido-4-imidazolecarboxamide; 1-(5-Phospho-D-ribosyl)-5-amino-4-imidazolecarboxylate; 1-(5'-Phosphoribosyl)-5-amino-4-(N-succinocarboxamide)-imidazole; 5-Aminoimidazole; Deoxyinosine; Urate-3-ribonucleoside; 5-Ureido-4-imidazole carboxylate; 5-Amino-4-imidazole carboxylate; Acetyl adenylate; Guanosine 3'-phosphate; 2',3'-Cyclic GMP; Imidazolone; 2'-Deoxyinosine 5'-phosphate; P1,P3-Bis(5'-adenosyl) triphosphate; 5'-Benzoylphosphoadenosine; 5'-Butyrylphosphoinosine; 5-Hydroxyisourate; 5-Hydroxy-2-oxo-4-ureido-2,5-dihydro-1H-imidazole-5-carboxylate; 5-Carboxyamino-1-(5-phospho-D-ribosyl)imidazole; N6-Succino-2-amino-2'-deoxyadenylate; dZMP; dZDP; dZTP; 8-Hydroxyadenine; 2,8-Dihydroxyadenine

[Modules complete in this genome]
De novo purine biosynthesis, PRPP + glutamine => IMP (M00048)
Adenine ribonucleotide biosynthesis, IMP => ADP,ATP (M00049)
Guanine ribonucleotide biosynthesis, IMP => GDP,GTP (M00050)
Deoxyribonucleotide biosynthesis, ADP/GDP/CDP/UDP => dATP/dGTP/dCTP/dUTP (M00053)
PRPP biosynthesis, ribose-5P => PRPP (M00005)

[Related pathways]
Pentose phosphate pathway; Arginine biosynthesis; Alanine, aspartate and glutamate metabolism; Glycine, serine and threonine metabolism; Histidine metabolism; Glyoxylate and dicarboxylate metabolism; Thiamine metabolism; Riboflavin metabolism; Folate biosynthesis
